Organism: Enterococcus asini ATCC 700915. Proteins placed by automatic annotation (unreviewed entries).

Sub-pathway: phenylpyruvate from prephenate
Step 1 of 1: prephenate dehydratase (EC 4.2.1.51). Genes: pheA (UAS_01072, R2S5Y0)
  prephenate + H(+) = 3-phenylpyruvate + CO2 + H2O [RHEA:21648]

Pathway: L-phenylalanine biosynthesis (amino-acid biosynthesis) in Enterococcus asini ATCC 700915.
